IL17F
Organism: Homo sapiens
Evidence: text mining, prediction, high-throughput screens or automatic expansion of pathway diagrams; not curated as such by hand
Identifier: Q96PD4
Protein name: Interleukin-17F

Text-mined or predicted regulation:
1. Transcription factors without a cited paper, each regulates transcription of IL17F: CEBPA, CTCF, FOXA1, RUNX1, STAT1, TAL1 [PAZAR, DoRothEA confidence D]; CEBPB, JUN [RegNetwork, TRED, DoRothEA confidence D]; CREM [IntAct, DoRothEA confidence D]